# Protein export - Cedecea davisae
KEGG pathway cdav03060
Organism: Cedecea davisae (Prokaryotes > Bacteria > Enterobacteria > Cedecea)
The steps and any description are KEGG's general ones. This genome's genes are matched to them by orthology.
Only part of this genome's gene assignments is listed here.
Class: Genetic Information Processing > Folding, sorting and degradation

Genes
  arsA (ACG1VR_10195): arsenite/tail-anchored protein-transporting ATPase [K01551; EC 7.3.2.7, 7.3.-.-]
  ffs (ACG1VR_17770): signal recognition particle 4.5S RNA [K01983]
  secE (ACG1VR_21815): preprotein translocase subunit SecE [K03073]
  secF (ACG1VR_18025): preprotein translocase subunit SecF [K03074]
  secG (ACG1VR_02220): preprotein translocase subunit SecG [K03075]
  secY (ACG1VR_01665): preprotein translocase subunit SecY [K03076]
  lspA (ACG1VR_19580): signal peptidase II [K03101; EC 3.4.23.36]
  yajC (ACG1VR_18035): preprotein translocase subunit YajC [K03210]
